Organism: Colletotrichum musicola. Proteins placed by automatic annotation (unreviewed entries).

Sub-pathway: L-kynurenine from L-tryptophan
Step 2 of 2: arylformamidase (EC 3.5.1.9). Genes: CMUS01_09473 (A0A8H6K7T5), CMUS01_00126 (A0A8H6UAD4)
  N-formyl-L-kynurenine + H2O = L-kynurenine + formate + H(+) [RHEA:13009]

Pathway: L-tryptophan degradation via kynurenine pathway (amino-acid degradation) in Colletotrichum musicola.
